Iron-sulfur cluster biosynthesis in Fusarium proliferatum ET1

Class: Cofactor biosynthesis. Proteins placed by automatic annotation (unreviewed entries).

Other members. Genes: FPRO_08545 (A0A1L7W4F0)
